7,8-dihydroneopterin triphosphate biosynthesis in Thermosediminibacter oceani DSM 16646

Class: Cofactor biosynthesis. Proteins placed by automatic annotation (unreviewed entries).

Sub-pathway: 7,8-dihydroneopterin triphosphate from GTP
Step 1 of 1: GTP cyclohydrolase I (EC 3.5.4.16). Genes: folE2 (Toce_0571, D9S1R7)
  GTP + H2O = 7,8-dihydroneopterin 3'-triphosphate + formate + H(+) [RHEA:17473]
